# Epha2
Organism: Rattus norvegicus

Ligands in cell-cell communication lists:
- Efna1 (Ephrin-A1): listed by ConnectomeDB2025; inferred from the human pair; PMID 11146556, 14692877, 15777695, 22568954, 32170114
- Efna2: listed by ConnectomeDB2025; inferred from the human pair; PMID 15777695, 22568954, 8755474
- Efna3: listed by ConnectomeDB2025; inferred from the human pair; PMID 12907451, 15777695, 22568954
- Efna4: listed by ConnectomeDB2025; inferred from the human pair; PMID 10607706, 15777695, 22568954, 34484860
- Efna5 (Ephrin-A5): listed by ConnectomeDB2025; inferred from the human pair; PMID 15777695, 22568954
- Ephb6 (Ephrin type-B receptor 6): listed by ConnectomeDB2025; inferred from the human pair; PMID 21737611